A KEGG organism pathway
Organism: Xanthomonas medicagonis (Prokaryotes > Bacteria > other Gammaproteobacteria > Xanthomonas)
The steps and any description are KEGG's general ones. This genome's genes are matched to them by orthology.
Only part of this genome's gene assignments is listed here.

Interactions and regulation (reference wiring, genes placed by orthology)
- Orthophosphate is linked to phoR (relation type not given).
- phoR activates phoB by phosphorylation.
- phoB induces expression of AB3X07_15245 [ALP].
- Magnesium cation is linked to AB3X07_21690 [phoQ] (relation type not given).
- AB3X07_21690 [phoQ] activates AB3X07_21695 [phoP] by phosphorylation.
- AB3X07_21695 [phoP] induces expression of AB3X07_00685 [phoN].
- Polymyxin B is linked to AB3X07_21690 [phoQ] (relation type not given).
- Potassium cation is linked to AB3X07_21865 [envZ] (relation type not given).
- AB3X07_21865 [envZ] activates ompR by phosphorylation.
- creC activates creB by phosphorylation.
- L-Noradrenaline/L-Adrenaline activates AB3X07_04850 [qseC].
- Potassium cation activates AB3X07_18865 [kdpD].
- AB3X07_21545 [desK] activates AB3X07_21540 [desR] by phosphorylation.
- Nitrogen is linked to AB3X07_01350 [glnL] (relation type not given).
- AB3X07_01350 [glnL] activates ntrC by phosphorylation.
- ntrC induces expression of glnA/AB3X07_14700 [glnA]/AB3X07_14710 [glnA].
- AB3X07_06140 [pilS] activates AB3X07_06135 [pilR] by phosphorylation.
- L-Noradrenaline/L-Adrenaline is linked to AB3X07_04850 [qseC] (relation type not given).
- The complex of AB3X07_08005 [cheA]/AB3X07_11775 [cheA]/AB3X07_11810 [cheA] + AB3X07_03685 [mcp] group (AB3X07_03685 [mcp], AB3X07_11815 [mcp], AB3X07_11820 [mcp], AB3X07_14820 [mcp]) activates AB3X07_07970 [cheB]/AB3X07_11910 [cheB] by phosphorylation.
- AB3X07_07970 [cheB]/AB3X07_11910 [cheB] inhibits AB3X07_03685 [mcp] group by demethylation.
- AB3X07_07975 [cheR]/AB3X07_11900 [cheR] activates AB3X07_03685 [mcp] group by methylation.
- cis-11-Methyl-2-dodecenoic acid/12-Methyltetradecanoic acid is linked to AB3X07_11965 [rpfC] (relation type not given).

Genes
- petA (AB3X07_14565): (GenBank) ubiquinol-cytochrome c reductase iron-sulfur subunit [K00411; EC 7.1.1.8]
- cydX (AB3X07_13400): (GenBank) cytochrome bd-I oxidase subunit CydX [K00424; EC 7.1.1.7]
- AB3X07_13390: cytochrome ubiquinol oxidase subunit I [K00425; EC 7.1.1.7]
- AB3X07_22145: cytochrome ubiquinol oxidase subunit I [K00425; EC 7.1.1.7]
- cydB (AB3X07_13395): (GenBank) cytochrome d ubiquinol oxidase subunit II [K00426; EC 7.1.1.7]
- cydB (AB3X07_22140): (GenBank) cytochrome d ubiquinol oxidase subunit II [K00426; EC 7.1.1.7]
- AB3X07_07975: protein-glutamate O-methyltransferase CheR [K00575; EC 2.1.1.80]
- AB3X07_11900: CheR family methyltransferase [K00575; EC 2.1.1.80]
- AB3X07_01400: acetyl-CoA C-acetyltransferase [K00626; EC 2.3.1.9]
- AB3X07_15750: acetyl-CoA C-acyltransferase [K00626; EC 2.3.1.9]
- AB3X07_08605: [protein-PII] uridylyltransferase [K00990; EC 2.7.7.59]
- AB3X07_13580: putative acyl-CoA thioester hydrolase [K01051; EC 3.1.1.11]
- AB3X07_15245: alkaline phosphatase [K01077; EC 3.1.3.1]
- AB3X07_15920: alkaline phosphatase [K01113; EC 3.1.3.1]
- AB3X07_01070: glycoside hydrolase family 5 protein [K01179; EC 3.2.1.4]
- AB3X07_01075: glycoside hydrolase family 5 protein [K01179; EC 3.2.1.4]
- AB3X07_01080: glycoside hydrolase family 5 protein [K01179; EC 3.2.1.4]
- AB3X07_02220: glycoside hydrolase family 5 protein [K01179; EC 3.2.1.4]
- AB3X07_13700: glycoside hydrolase family 9 protein [K01179; EC 3.2.1.4]
- AB3X07_20055: cellulase family glycosylhydrolase [K01179; EC 3.2.1.4]
- AB3X07_20800: glycoside hydrolase family 5 protein [K01179; EC 3.2.1.4]
- AB3X07_07050: serine hydrolase domain-containing protein [K01467; EC 3.5.2.6]
- kdpA (AB3X07_18880): potassium-transporting ATPase potassium-binding subunit [K01546]
- kdpB (AB3X07_18875): (GenBank) potassium-transporting ATPase subunit KdpB [K01547; EC 7.2.2.6]
- kdpC (AB3X07_18870): potassium-transporting ATPase KdpC subunit [K01548]
- wecB (AB3X07_18975): (GenBank) non-hydrolyzing UDP-N-acetylglucosamine 2-epimerase [K01791; EC 5.1.3.14]
- glnA (AB3X07_01335): (GenBank) type I glutamate--ammonia ligase [K01915; EC 6.3.1.2]
- AB3X07_14700: glutamine synthetase family protein [K01915; EC 6.3.1.2]
- AB3X07_14710: glutamine synthetase family protein [K01915; EC 6.3.1.2]
- AB3X07_02840: heme A synthase [K02259; EC 1.17.99.9]
- dnaA (AB3X07_00005): chromosomal replication initiator protein [K02313]
- flgM (AB3X07_11490): negative regulator of flagellin synthesis FlgM [K02398]
- AB3X07_11560: flagellin [K02406]
- pilG (AB3X07_06710): twitching motility two-component system response regulator PilG [K02657]
- AB3X07_06135: sigma-54-dependent transcriptional regulator [K02667]
- AB3X07_06140: PAS domain-containing sensor histidine kinase [K02668; EC 2.7.13.3]
- AB3X07_03685: methyl-accepting chemotaxis protein [K03406]
- AB3X07_11815: methyl-accepting chemotaxis protein [K03406]
- AB3X07_11820: methyl-accepting chemotaxis protein [K03406]
- AB3X07_14820: methyl-accepting chemotaxis protein [K03406]
- AB3X07_08005: chemotaxis protein CheA [K03407; EC 2.7.13.3]
- AB3X07_11775: chemotaxis protein CheA [K03407; EC 2.7.13.3]
- AB3X07_11810: chemotaxis protein CheA [K03407; EC 2.7.13.3]
- AB3X07_07970: chemotaxis response regulator protein-glutamate methylesterase [K03412; EC 3.1.1.61, 3.5.1.44]
- AB3X07_11910: chemotaxis response regulator protein-glutamate methylesterase [K03412; EC 3.1.1.61, 3.5.1.44]
- csrA (AB3X07_12560): carbon storage regulator [K03563]
- AB3X07_15885: DegQ family serine endoprotease [K04771; EC 3.4.21.107]
- uraH (AB3X07_05780): (GenBank) hydroxyisourate hydrolase [K07127; EC 3.5.2.17]
- msrP (AB3X07_09860): methionine sulfoxide reductase catalytic subunit [K07147; EC 1.8.-.-]
- AB3X07_01370: FecR domain-containing protein [K07165]
- AB3X07_16430: M15 family metallopeptidase [K07260; EC 3.4.17.14]
- phoR (AB3X07_17460): (GenBank) phosphate regulon sensor histidine kinase PhoR [K07636; EC 2.7.13.3]
- AB3X07_21690: sensor histidine kinase [K07637; EC 2.7.13.3]
- AB3X07_21865: ATP-binding protein [K07638; EC 2.7.13.3]
- creC (AB3X07_08070): (GenBank) two-component system sensor histidine kinase CreC [K07641; EC 2.7.13.3]
- baeS (AB3X07_21750): (GenBank) sensor histidine kinase efflux regulator BaeS [K07642; EC 2.7.13.3]
- AB3X07_04850: ATP-binding protein [K07645; EC 2.7.13.3]
- AB3X07_18865: ATP-binding protein [K07646; EC 2.7.13.3]
- AB3X07_04715: sensor histidine kinase N-terminal domain-containing protein [K07649; EC 2.7.13.3]
- phoB (AB3X07_17455): two-component system, OmpR family, phosphate regulon response regulator PhoB [K07657]
- ompR (AB3X07_21860): two-component system, OmpR family, phosphate regulon response regulator OmpR [K07659]
- AB3X07_21695: response regulator transcription factor [K07660]
- creB (AB3X07_08065): two-component system, OmpR family, catabolic regulation response regulator CreB [K07663]
- AB3X07_21540: response regulator transcription factor [K07693]
- AB3X07_08410: two-component system, LytTR family, response regulator LytT [K07705]
- AB3X07_01350: nitrogen regulation protein NR(II) [K07708; EC 2.7.13.3]
- ntrC (AB3X07_01355): two-component system, NtrC family, nitrogen regulation response regulator GlnG [K07712]
- AB3X07_21545: histidine kinase [K07778; EC 2.7.13.3]
- AB3X07_02610: sensor histidine kinase [K08082; EC 2.7.13.3]
- AB3X07_03000: M15 family metallopeptidase [K08641; EC 3.4.13.22]
- AB3X07_00685: phosphatase PAP2 family protein [K09474; EC 3.1.3.2]
- AB3X07_01885: ATP-binding cassette domain-containing protein [K09697; EC 7.2.2.4]
- AB3X07_11965: ATP-binding protein [K10715; EC 2.7.13.3]
- crp (AB3X07_20790): CRP/FNR family transcriptional regulator, cyclic AMP receptor protein [K10914]
- AB3X07_00545: TRAP transporter small permease [K11689]
- mprF (AB3X07_15515): (GenBank) bifunctional lysylphosphatidylglycerol flippase/synthetase MprF [K14205; EC 2.3.2.3]
- AB3X07_12330: ATP-binding protein [K15011; EC 2.7.13.3]
- msrQ (AB3X07_09855): methionine sulfoxide reductase heme-binding subunit [K17247]
- AB3X07_13110: low molecular weight protein-tyrosine-phosphatase [K25307; EC 3.1.3.48]

This pathway is Two-component system - Xanthomonas medicagonis.
KEGG pathway xmd02020
Class: Environmental Information Processing > Signal transduction
